Organism: Miscanthus sinensis
Source: MapMan bin assignment (PLAZA 5.0)

Genes assigned to this bin (3):
- Misin05G170900
- Misin05G170800
- Misin06G170400

MapMan bin: Vesicle trafficking > exocytic trafficking > exocytosis regulation > Exocyst-associated SCD complex > component SCD1
Identifier: 22.5.2.1.1
Parent bin: Vesicle trafficking > exocytic trafficking > exocytosis regulation > Exocyst-associated SCD complex
